A KEGG organism pathway
Organism: Desulforamulus ruminis (Prokaryotes > Bacteria > Clostridia > Desulforamulus)
Derived from the reference map by orthology, which does not show that the pathway is active here.

Reactions
  Glycolate + Oxygen <=> Glyoxylate + Hydrogen peroxide (R00475, EC 1.1.3.15). Catalysed by glycolate dehydrogenase FAD-linked subunit: Desru_2138, Desru_2646; glycolate dehydrogenase iron-sulfur subunit: Desru_2137, Desru_2645.
  Hydrogen peroxide => Oxygen. 2 Hydrogen peroxide <=> Oxygen + 2 H2O (R00009, EC 1.11.1.6). Catalysed by catalase: Desru_1398.
  Glycine => L-Serine. 5,10-Methylenetetrahydrofolate + Glycine + H2O <=> Tetrahydrofolate + L-Serine (R00945, EC 2.1.2.1). Catalysed by glycine hydroxymethyltransferase: Desru_3402, Desru_3700.
  Glycine => Ammonia. Glycine + Tetrahydrofolate + NAD+ <=> 5,10-Methylenetetrahydrofolate + Ammonia + CO2 + NADH + H+ (R01221, EC 1.4.1.27). Catalysed by glycine cleavage system P protein (glycine dehydrogenase) subunit 1: Desru_3281; glycine cleavage system P protein (glycine dehydrogenase) subunit 2: Desru_3280; dihydrolipoyl dehydrogenase: Desru_1663, Desru_2485, Desru_3401; glycine cleavage system T protein (aminomethyltransferase): Desru_3283; glycine cleavage system H protein: Desru_1660, Desru_2481, Desru_3282.
  (S)-Malate <=> Oxaloacetate. (S)-Malate + NAD+ <=> Oxaloacetate + NADH + H+ (R00342, EC 1.1.1.37). Catalysed by malate dehydrogenase: Desru_2008.
  L-Glutamate => L-threo-3-Methylaspartate. L-threo-3-Methylaspartate <=> L-Glutamate (R00262, EC 5.4.99.1). Catalysed by methylaspartate mutase sigma subunit: Desru_0924; methylaspartate mutase epsilon subunit: Desru_0926.
  L-threo-3-Methylaspartate => Mesaconate. L-threo-3-Methylaspartate <=> Mesaconate + Ammonia (R03696, EC 4.3.1.2). Catalysed by methylaspartate ammonia-lyase: Desru_0927.
  Formate <=> CO2. Formate + NAD+ <=> H+ + CO2 + NADH (R00519, EC 1.17.1.9). Catalysed by formate dehydrogenase major subunit: Desru_0422, Desru_0423, Desru_3010, Desru_3011, Desru_3196; formate dehydrogenase iron-sulfur subunit: Desru_0424, Desru_2601, Desru_3432, Desru_3009.
  Glycolate => Glyoxylate. Glycolate + Acceptor <=> Glyoxylate + Reduced acceptor (R00476, EC 1.1.99.14). Catalysed by glycolate dehydrogenase FAD-linked subunit: Desru_2138, Desru_2646; glycolate dehydrogenase iron-sulfur subunit: Desru_2137, Desru_2645.
  L-Glutamate => L-Glutamine. ATP + L-Glutamate + Ammonia <=> ADP + Orthophosphate + L-Glutamine (R00253, EC 6.3.1.2). Catalysed by glutamine synthetase: Desru_0825, Desru_0826, Desru_0446.
  Acetate => Acetyl-CoA. ATP + Acetate + CoA <=> AMP + Diphosphate + Acetyl-CoA (R00235, EC 6.2.1.1). Catalysed by acetyl-CoA synthetase: Desru_0761, Desru_1440.
  4-Hydroxy-2-oxoglutarate <=> Pyruvate + Glyoxylate (R00470, EC 4.1.3.42). Catalysed by 2-dehydro-3-deoxyphosphogluconate aldolase / (4S)-4-hydroxy-2-oxoglutarate aldolase: Desru_2415, Desru_2417.

Compounds on the reference map, across all species
Oxygen; CO2; Ammonia; Pyruvate; Acetyl-CoA; L-Glutamate; 2-Oxoglutarate; Hydrogen peroxide; Acetate; Oxaloacetate; Glycine; Succinate; Glyoxylate; Formate; L-Glutamine; L-Serine; Succinyl-CoA; Propanoyl-CoA; Glycerone phosphate; Butanoyl-CoA; (S)-Malate; Citrate; Glycolate; Hydroxypyruvate; 3-Phospho-D-glycerate; Oxalate; D-Glycerate; Glycolaldehyde; Isocitrate; Oxalyl-CoA; Acetoacetyl-CoA; cis-Aconitate; meso-Tartaric acid; 2-Phospho-D-glycerate; (S)-Methylmalonyl-CoA; Formyl-CoA; Crotonoyl-CoA; Pentanoyl-CoA; (R,R)-Tartaric acid; Dihydroxyfumarate; 2-Phosphoglycolate; 4-Hydroxy-2-oxoglutarate; 2-Hydroxy-3-oxopropanoate; D-Ribulose 1,5-bisphosphate; (R)-Methylmalonyl-CoA; Ethylene glycol; Mesaconate; 3-Ethylmalate; 3-Oxalomalate; 3-Propylmalate; Formyl phosphate; 2-Hydroxy-3-oxoadipate; 2-Hydroxy-3-oxosuccinate; trans-2,3-Epoxysuccinate; (R)-3-Hydroxybutanoyl-CoA; L-threo-3-Methylaspartate; L-Malyl-CoA; L-erythro-3-Methylmalyl-CoA; 2-Methylfumaryl-CoA; N-Formylderivatives; (2S)-Ethylmalonyl-CoA; (2S)-Methylsuccinyl-CoA; (2R)-Ethylmalonyl-CoA; D-Ribulose 1-phosphate

Name of this pathway: Glyoxylate and dicarboxylate metabolism - Desulforamulus ruminis
KEGG pathway dru00630
Class: Metabolism > Carbohydrate metabolism

Modules complete in this genome
  Glycine cleavage system (M00621)

Related pathways
  Glycolysis / Gluconeogenesis; Citrate cycle (TCA cycle); Pentose phosphate pathway; Ascorbate and aldarate metabolism; Fatty acid degradation; Purine metabolism; Alanine, aspartate and glutamate metabolism; Glycine, serine and threonine metabolism; Pyruvate metabolism; Carbon fixation by Calvin cycle; Vitamin B6 metabolism; Nitrogen metabolism
